Thiamine diphosphate biosynthesis in Halorubrum halodurans

Class: Cofactor biosynthesis. Proteins placed by automatic annotation (unreviewed entries).

Sub-pathway: 4-methyl-5-(2-phosphoethyl)-thiazole from 5-(2-hydroxyethyl)-4-methylthiazole
Step 1 of 1: hydroxyethylthiazole kinase (EC 2.7.1.50). Genes: thiM (DJ70_00265, A0A256IS86)
  5-(2-hydroxyethyl)-4-methylthiazole + ATP = 4-methyl-5-(2-phosphooxyethyl)-thiazole + ADP + H(+) [RHEA:24212]

Sub-pathway: thiamine phosphate from 4-amino-2-methyl-5-diphosphomethylpyrimidine and 4-methyl-5-(2-phosphoethyl)-thiazole
Step 1 of 1: thiamine phosphate synthase (EC 2.5.1.3). Genes: thiE (DJ70_00260, A0A256ISA5)
  2-[(2R,5Z)-2-carboxy-4-methylthiazol-5(2H)-ylidene]ethyl phosphate + 4-amino-2-methyl-5-(diphosphooxymethyl)pyrimidine + 2 H(+) = thiamine phosphate + CO2 + diphosphate [RHEA:47844]
  2-(2-carboxy-4-methylthiazol-5-yl)ethyl phosphate + 4-amino-2-methyl-5-(diphosphooxymethyl)pyrimidine + 2 H(+) = thiamine phosphate + CO2 + diphosphate [RHEA:47848]
  4-methyl-5-(2-phosphooxyethyl)-thiazole + 4-amino-2-methyl-5-(diphosphooxymethyl)pyrimidine + H(+) = thiamine phosphate + diphosphate [RHEA:22328]

Sub-pathway: thiamine diphosphate from thiamine phosphate
Step 1 of 1: thiamine-phosphate kinase (EC 2.7.4.16). Genes: thiL (DJ70_10960, A0A256IGU0)
  thiamine phosphate + ATP = thiamine diphosphate + ADP [RHEA:15913]

Not placed at a step:
Member: sulfide-dependent adenosine diphosphate thiazole synthase (EC 2.4.2.59). Genes: thi4 (DJ70_13470, A0A256IDM6)
  hydrogen sulfide + glycine + NAD(+) = ADP-5-ethyl-4-methylthiazole-2-carboxylate + nicotinamide + 3 H2O + H(+) [RHEA:55704]
